Pathway: Galactose metabolism - Christiangramia forsetii
KEGG pathway gfo00052
Organism: Christiangramia forsetii (Prokaryotes > Bacteria > Bacteroidota > Christiangramia)
Genes are placed on KEGG's reference pathway by orthology. The organism may not use every step.
Class: Metabolism > Carbohydrate metabolism

[Galactose degradation, Leloir pathway, galactose => alpha-D-glucose-1P (module M00632, complete in this genome)]
1. D-Galactose <=> alpha-D-Galactose (R10619, EC 5.1.3.3). Catalysed by aldose 1-epimerase: mro (GFO_0700), mro (GFO_2150).
2. alpha-D-Galactose => alpha-D-Galactose 1-phosphate. ATP + alpha-D-Galactose <=> ADP + alpha-D-Galactose 1-phosphate (R01092, EC 2.7.1.6). Catalysed by galactokinase: galK (GFO_2146).
3. alpha-D-Galactose 1-phosphate + UDP-glucose <=> UDP-alpha-D-galactose + D-Glucose 1-phosphate. UDP-glucose + alpha-D-Galactose 1-phosphate <=> D-Glucose 1-phosphate + UDP-alpha-D-galactose (R00955, EC 2.7.7.12). Catalysed by UDPglucose--hexose-1-phosphate uridylyltransferase: galT (GFO_2147).
4. UDP-alpha-D-galactose <=> UDP-glucose. UDP-glucose <=> UDP-alpha-D-galactose (R00291, EC 5.1.3.2). Catalysed by UDP-glucose 4-epimerase: galE (GFO_1521).

[Further reactions]
D-Tagatose 6-phosphate <=> D-Tagatose 1,6-bisphosphate. D-Tagatose 6-phosphate + ATP <=> D-Tagatose 1,6-bisphosphate + ADP (R03236, EC 2.7.1.11). Catalysed by 6-phosphofructokinase 1: pfkA (GFO_1643), pfkA (GFO_2131).
D-Tagatose 6-phosphate <=> D-Tagatose 1,6-bisphosphate. CTP + D-Tagatose 6-phosphate <=> CDP + D-Tagatose 1,6-bisphosphate (R03237, EC 2.7.1.11). Catalysed by 6-phosphofructokinase 1: pfkA.
D-Tagatose 6-phosphate <=> D-Tagatose 1,6-bisphosphate. UTP + D-Tagatose 6-phosphate <=> UDP + D-Tagatose 1,6-bisphosphate (R03238, EC 2.7.1.11). Catalysed by 6-phosphofructokinase 1: pfkA.
D-Tagatose 6-phosphate <=> D-Tagatose 1,6-bisphosphate. ITP + D-Tagatose 6-phosphate <=> IDP + D-Tagatose 1,6-bisphosphate (R03239, EC 2.7.1.11). Catalysed by 6-phosphofructokinase 1: pfkA.
D-Galactose <=> D-Tagatose (R13545, EC 5.3.1.4). Catalysed by L-arabinose isomerase: araA (GFO_0699).
Lactose => alpha-D-Glucose + D-Galactose. Lactose + H2O <=> alpha-D-Glucose + D-Galactose (R01678, EC 3.2.1.23). Catalysed by beta-galactosidase: GFO_0031, lacZ (GFO_1699), GFO_1727, lacZ (GFO_1738).
Galactan => D-Galactose. Galactan + H2O <=> D-Galactose + Galactan (R01105, EC 3.2.1.23). Catalysed by beta-galactosidase: GFO_0031, lacZ, GFO_1727.
Sucrose => D-Glucose + D-Fructose. Sucrose + H2O <=> D-Fructose + D-Glucose (R00801, EC 3.2.1.20). Catalysed by alpha-glucosidase: GFO_2998.
D-Glucose 1-phosphate <=> alpha-D-Glucose 6-phosphate (R00959, EC 5.4.2.2). Catalysed by phosphoglucomutase: GFO_1060.

[Compounds on the reference map, across all species]
UDP-glucose; D-Glucose; UDP-alpha-D-galactose; D-Fructose 6-phosphate; Sucrose; D-Fructose; D-Glucose 1-phosphate; Glycerone phosphate; Glycerol; D-Glyceraldehyde 3-phosphate; D-Galactose; myo-Inositol; D-Mannose; Lactose; alpha-D-Glucose; alpha-D-Galactose 1-phosphate; Raffinose; D-Glyceraldehyde; alpha-D-Glucose 6-phosphate; D-Sorbitol; D-Tagatose; D-Galactonate; alpha-D-Galactose; D-Tagatose 6-phosphate; D-Galactose 6-phosphate; N-Acetyl-D-galactosamine; 2-Dehydro-3-deoxy-D-galactonate; alpha-D-Galactosyl-(1->3)-1D-myo-inositol; 2-Dehydro-3-deoxy-6-phospho-D-galactonate; Stachyose; Galactitol; D-Galactosamine; D-Galactono-1,5-lactone; D-Galactono-1,4-lactone; UDP-alpha-D-galactofuranose; D-Tagatose 1,6-bisphosphate; Lactose 6'-phosphate; Melibiitol; Epimelibiose; 3-beta-D-Galactosyl-sn-glycerol; Melibiose; D-Gal alpha 1->6D-Gal alpha 1->6D-Glucose; Galactan; Galactitol 1-phosphate; N-Acetyl-D-galactosamine 6-phosphate; D-Galactosamine 6-phosphate

[Modules complete in this genome]
Galactose degradation, Leloir pathway, galactose => alpha-D-glucose-1P (M00632)
UDP-Gal biosynthesis, Gal => UDP-Gal (M00554)

[Related pathways]
Glycolysis / Gluconeogenesis; Pentose phosphate pathway; Pentose and glucuronate interconversions; Fructose and mannose metabolism; Amino sugar and nucleotide sugar metabolism
